L-methionine biosynthesis via de novo pathway in Alicyclobacillus tolerans

Class: Amino-acid biosynthesis. Proteins placed by automatic annotation (unreviewed entries).

Sub-pathway: L-homoserine from L-aspartate
Step 1 of 3: aspartate kinase (EC 2.7.2.4). Genes: SAMN05443507_10632 (A0A1M6NFV2), SAMN05443507_11221 (A0A1M6RIC0)
  L-aspartate + ATP = 4-phospho-L-aspartate + ADP [RHEA:23776]
Step 2 of 3: aspartate-semialdehyde dehydrogenase (EC 1.2.1.11). Genes: asd (SAMN05443507_11222, A0A1M6RIB8)
  L-aspartate 4-semialdehyde + phosphate + NADP(+) = 4-phospho-L-aspartate + NADPH + H(+) [RHEA:24284]
Step 3 of 3: homoserine dehydrogenase (EC 1.1.1.3). Genes: SAMN05443507_13512 (A0A1M6XM77)
  L-homoserine + NADP(+) = L-aspartate 4-semialdehyde + NADPH + H(+) [RHEA:15761]

Sub-pathway: L-methionine from L-homocysteine (MetH route)
Step 1 of 1: methionine synthase (EC 2.1.1.13). Genes: SAMN05443507_10482 (A0A1M6MJ89)
  (6S)-5-methyl-5,6,7,8-tetrahydrofolate + L-homocysteine = (6S)-5,6,7,8-tetrahydrofolate + L-methionine [RHEA:11172]

Sub-pathway: O-acetyl-L-homoserine from L-homoserine
Step 1 of 1: homoserine O-acetyltransferase (EC 2.3.1.31). Genes: metAA (SAMN05443507_11431, A0A1M6SMU2)
  L-homoserine + acetyl-CoA = O-acetyl-L-homoserine + CoA [RHEA:13701]
